# Glycosylphosphatidylinositol (GPI)-anchor biosynthesis - Cetorhinus maximus (basking shark)
KEGG pathway cmam00563
Organism: Cetorhinus maximus (basking shark)
The steps and any description are KEGG's general ones. This genome's genes are matched to them by orthology.
Only part of this genome's gene assignments is listed here.
Class: Metabolism > Glycan biosynthesis and metabolism

Cell surface proteins can be attached to the cell membrane via the glycolipid structure called glycosylphosphatidylinositol (GPI) anchor. Hundreds of GPI-anchored proteins have been identified in many eukaryotes ranging from protozoa and fungi to mammals. All protein-linked GPI anchors share a common core structure, characterized by the substructure Man (a1-4) GlcN (a1-6) myo-inositol-1P-lipid. Biosynthesis of GPI anchors proceeds in three stages: (i) preassembly of a GPI precursor in the ER membrane, (ii) attachment of the GPI to the C-terminus of a newly synthesized protein in the lumen of the ER, and (iii) lipid remodeling and/or carbohydrate side-chain modifications in the ER and the Golgi. Defects of GPI anchor biosynthesis gene result in a genetic disorder, paroxysmal nocturnal hemoglobinuria.

Genes:
pigk (144692187): GPI-anchor transamidase subunit K [K05290]
